1,6-anhydro-N-acetylmuramate degradation in Inquilinus limosus

Class: Amino-sugar metabolism. Proteins placed by automatic annotation (unreviewed entries).

Member: anhydro-N-acetylmuramic acid kinase (EC 2.7.1.170). Genes: anmk (S6F3S8), anmK (BWR60_17705, A0A211ZKS4)
  1,6-anhydro-N-acetyl-beta-muramate + ATP + H2O = N-acetyl-D-muramate 6-phosphate + ADP + H(+) [RHEA:24952]
